Acetyl-CoA biosynthesis in Trueperella pecoris

Class: Metabolic intermediate biosynthesis. Proteins placed by automatic annotation (unreviewed entries).

Sub-pathway: acetyl-CoA from acetate
Step 1 of 2: acetate kinase (EC 2.7.2.1). Genes: ackA (INS88_07210, A0A7M1QTE1)
  acetate + ATP = acetyl phosphate + ADP [RHEA:11352]
